A KEGG organism pathway
Organism: Legionella israelensis (Prokaryotes > Bacteria > other Gammaproteobacteria > Legionella)
Derived from the reference map by orthology, which does not show that the pathway is active here.

Reaction sequence 1:
1) D-Glucose 1-phosphate => dTDP-glucose. dTTP + D-Glucose 1-phosphate <=> Diphosphate + dTDP-glucose (R02328, EC 2.7.7.24). Catalysed by glucose-1-phosphate thymidylyltransferase: E4T55_12890.
2) dTDP-glucose => dTDP-4-oxo-6-deoxy-D-glucose. dTDP-glucose <=> dTDP-4-oxo-6-deoxy-D-glucose + H2O (R06513, EC 4.2.1.46). Catalysed by dTDP-glucose 4,6-dehydratase: rfbB (E4T55_12880).
3) dTDP-4-oxo-6-deoxy-D-glucose <=> dTDP-4-dehydro-beta-L-rhamnose (R06514, EC 5.1.3.13). Catalysed by dTDP-4-dehydrorhamnose 3,5-epimerase: rfbC (E4T55_12895).
4) dTDP-4-dehydro-beta-L-rhamnose => dTDP-L-rhamnose. dTDP-L-rhamnose + NADP+ <=> dTDP-4-dehydro-beta-L-rhamnose + NADPH + H+ (R02777, EC 1.1.1.133). Catalysed by dTDP-4-dehydrorhamnose reductase: rfbD (E4T55_12885).

Further reactions:
  D-Glucose 1-phosphate <=> D-Glucose 6-phosphate (R08639, EC 5.4.2.2). Catalysed by phosphomannomutase / phosphoglucomutase: E4T55_04920.
  1D-myo-Inositol 3-phosphate => myo-Inositol. 1D-myo-Inositol 3-phosphate + H2O <=> myo-Inositol + Orthophosphate (R01187, EC 3.1.3.25). Catalysed by myo-inositol-1(or 4)-monophosphatase: E4T55_01040.
  D-Glucose => D-Glucose 6-phosphate. ATP + D-Glucose <=> ADP + D-Glucose 6-phosphate (R00299, EC 2.7.1.2). Catalysed by glucokinase: E4T55_01135.

This pathway is Streptomycin biosynthesis - Legionella israelensis.
KEGG pathway lib00521
Class: Metabolism > Biosynthesis of other secondary metabolites

Streptomycin is an aminocyclitol-aminoglycoside antibiotic produced by Streptomyces griseus. Streptomycin consists of aminocyclitol (streptidine), 6-deoxyhexose (streptose), and N-methyl-L-glucosamine moieties, which are formed by independent biosynthetic pathways. All of the moieties are derived from D-glucose. The streptidine moiety is synthesized via myo-inositol, which is then oxidized at C-1 and transaminated to give scyllo-inosamine. After phosphorylation, the compound is transamidinated by arginine. The same procedure is repeated at the C-3 position. The streptose moiety is made from D-glucose via a dTDP-glucose pathway. The exact biosynthetic route for the N-methyl-L-glucosamine moiety is unknown, though the biosynthetic gene cluster have been proposed.

Modules complete in this genome:
  dTDP-L-Rha biosynthesis, Glc-1P => dTDP-L-Rha (M00793)
